A KEGG organism pathway
Organism: Staphylococcus lugdunensis HKU09-01 (Prokaryotes > Bacteria > Bacilli > Staphylococcus)
Projected from a reference pathway through KEGG orthologs, so not all of it need apply to this organism.

Reaction sequence 1
1) trans,trans-Farnesyl diphosphate => Presqualene diphosphate. 2 trans,trans-Farnesyl diphosphate <=> Diphosphate + Presqualene diphosphate (R00702, EC 2.5.1.96). Catalysed by 4,4'-diapophytoene synthase: SLGD_00187.
2) Presqualene diphosphate => 4,4'-Diapophytoene. Presqualene diphosphate <=> 4,4'-Diapophytoene + Diphosphate (R09793, EC 2.5.1.96). Catalysed by 4,4'-diapophytoene synthase: SLGD_00187.
3) 4,4'-Diapophytoene => 4,4'-Diaponeurosporene. 4,4'-Diapophytoene + 3 FAD <=> 4,4'-Diaponeurosporene + 3 FADH2 (R07653, EC 1.3.8.2). Catalysed by 4,4'-diapophytoene desaturase: SLGD_00188.
4) 4,4'-Diaponeurosporene => 4,4'-Diaponeurosporen-4-al. 4,4'-Diaponeurosporene + 2 Reduced acceptor + 2 Oxygen <=> 4,4'-Diaponeurosporen-4-al + 2 Acceptor + 3 H2O (R09727, EC 1.14.99.44). Catalysed by diapolycopene oxygenase: SLGD_00185.
5) 4,4'-Diaponeurosporen-4-al => 4,4'-Diaponeurosporenic acid. 4,4'-Diaponeurosporen-4-al + Reduced acceptor + Oxygen <=> 4,4'-Diaponeurosporenic acid + Acceptor + H2O (R09728, EC 1.2.99.-). Catalysed by 4,4'-diapolycopenoate synthase / 4,4'-diaponeurosporenal dehydrogenase: SLGD_01007; diapolycopene oxygenase: SLGD_00185.
6) 4,4'-Diaponeurosporenic acid <=> Glucosyl-4,4'-diaponeurosporenoate (R07655, EC 2.4.1.-). Catalysed by 4,4'-diaponeurosporenoate glycosyltransferase: SLGD_00186.
7) Glucosyl-4,4'-diaponeurosporenoate <=> Staphyloxanthin (R07656, EC 2.3.1.-). Catalysed by glycosyl-4,4'-diaponeurosporenoate acyltransferase: SLGD_00184.

Further reactions
4,4'-Diaponeurosporene => 4,4'-Diaponeurosporenic acid. 4,4'-Diaponeurosporene + 3 Reduced acceptor + 3 Oxygen <=> 4,4'-Diaponeurosporenic acid + 3 Acceptor + 4 H2O (R07654). Catalysed by diapolycopene oxygenase: SLGD_00185.
4,4'-Diaponeurosporene => 4,4'-Diapolycopene. 4,4'-Diaponeurosporene + FAD <=> 4,4'-Diapolycopene + FADH2 (R09746, EC 1.3.8.2). Catalysed by 4,4'-diapophytoene desaturase: SLGD_00188.
4,4'-Diapolycopene => 4,4'-Diapolycopenedial. 4,4'-Diapolycopene + 4 Reduced acceptor + 4 Oxygen <=> 4,4'-Diapolycopenedial + 4 Acceptor + 6 H2O (R09671, EC 1.14.99.44). Catalysed by diapolycopene oxygenase: SLGD_00185.
4,4'-Diapolycopenedial => 4,4'-Diapolycopene-4,4'-dioate. 4,4'-Diapolycopenedial + 2 H2O + 2 Acceptor <=> 4,4'-Diapolycopene-4,4'-dioate + 2 Reduced acceptor (R11914, EC 1.2.99.10). Catalysed by 4,4'-diapolycopenoate synthase / 4,4'-diaponeurosporenal dehydrogenase: SLGD_01007.

Name of this pathway: Carotenoid biosynthesis - Staphylococcus lugdunensis HKU09-01
KEGG pathway slg00906
Class: Metabolism > Metabolism of terpenoids and polyketides

Modules complete in this genome
Staphyloxanthin biosynthesis, bacteria, farnesyl-PP => staphyloxanthin (M01038)
